Organism: Selenomonas sputigena ATCC 35185. Proteins placed by automatic annotation (unreviewed entries).

Sub-pathway: nicotinate D-ribonucleotide from nicotinate
Step 1 of 1: nicotinate phosphoribosyltransferase (EC 6.3.4.21). Genes: Selsp_2076 (C9LYJ7)
  5-phospho-alpha-D-ribose 1-diphosphate + nicotinate + ATP + H2O = nicotinate beta-D-ribonucleotide + ADP + phosphate + diphosphate [RHEA:36163]

Sub-pathway: deamido-NAD(+) from nicotinate D-ribonucleotide
Step 1 of 1: nicotinate-nucleotide adenylyltransferase (EC 2.7.7.18). Genes: nadD (Selsp_0740, C9LWC7)
  nicotinate beta-D-ribonucleotide + ATP + H(+) = deamido-NAD(+) + diphosphate [RHEA:22860]

Sub-pathway: NAD(+) from deamido-NAD(+) (L-Gln route)
Step 1 of 1: NAD(+) synthase (glutamine-hydrolyzing) (EC 6.3.5.1). Genes: nadE (Selsp_0814, F4EZM1)
  deamido-NAD(+) + L-glutamine + ATP + H2O = L-glutamate + AMP + diphosphate + NAD(+) + H(+) [RHEA:24384]

Pathway: NAD(+) biosynthesis (cofactor biosynthesis) in Selenomonas sputigena ATCC 35185.
